Organism: Mycobacterium heckeshornense. Proteins placed by automatic annotation (unreviewed entries).

Member: enoyl-[acyl-carrier-protein] reductase (NADH) (EC 1.3.1.9). Genes: inhA (MHEC_26220, A0A2G8BB64)
  a 2,3-saturated acyl-[ACP] + NAD(+) = a (2E)-enoyl-[ACP] + NADH + H(+) [RHEA:10240]
  a 2,3-saturated acyl-CoA + NAD(+) = a (2E)-enoyl-CoA + NADH + H(+) [RHEA:18177]
Other members. Genes: kasA (MHEC_19190, A0A2G8AWT4), kasB (MHEC_19180, A0A2G8AX05), MHEC_43000 (A0A2G8BJX1)

Pathway: mycolic acid biosynthesis (lipid metabolism) in Mycobacterium heckeshornense.
